Siroheme biosynthesis in Pedobacter polaris

Class: Porphyrin-containing compound metabolism. Proteins placed by automatic annotation (unreviewed entries).

Sub-pathway: sirohydrochlorin from precorrin-2
Step 1 of 1: precorrin-2 dehydrogenase (EC 1.3.1.76). Genes: FA048_14810 (A0A4U1CIW7)
  precorrin-2 + NAD(+) = sirohydrochlorin + NADH + 2 H(+) [RHEA:15613]
